# Protein homeostasis > ubiquitin-proteasome system > ubiquitin-fold protein conjugation > SUMO conjugation (sumoylation) > SUMO E3 ligase activities > E3 ligase (HPY2/NSE2)

Organism: Arabidopsis thaliana
Source: MapMan bin assignment (PLAZA 5.0)

Genes assigned to this bin (1):
- HPY2 (RING/U-box superfamily protein)

Identifier: 19.2.2.2.4.2
Parent bin: Protein homeostasis > ubiquitin-proteasome system > ubiquitin-fold protein conjugation > SUMO conjugation (sumoylation) > SUMO E3 ligase activities
